Organism: Bacillus nakamurai. Proteins placed by automatic annotation (unreviewed entries).

Member: purine-nucleoside phosphorylase (EC 2.4.2.1). Genes: AXI58_11180 (A0A150F8V8)
  a purine 2'-deoxy-D-ribonucleoside + phosphate = a purine nucleobase + 2-deoxy-alpha-D-ribose 1-phosphate [RHEA:36431]

Pathway: purine nucleoside salvage (purine metabolism) in Bacillus nakamurai.
